Organism: Sus scrofa

Inferred computationally, by protein orthology, from the curated human pathway; names of forms and residue numbers follow that pathway's proteins.

Steps:

1. IL33 binds IL1RL1
IL33 [extracellular region] + IL1RL1 (IL33R) [plasma membrane] => IL1RL1:IL33 [plasma membrane]
Inhibited by: IL33:IL1RL1-2 [extracellular region]
Where:
  IL1RL1:IL33 = complex of IL33, IL1RL1 (IL33R)
  IL33:IL1RL1-2 = complex of IL33, IL1RL1-2 (IL33R)
References, PMID: 26784265, 24230466, 17675517, 16286016, 23306193, 17185418, 19836339, 19559631, 18688256

Participating genes (2): IL33, IL33R

Pathway: Interleukin-33 signaling
Reactome R-SSC-9014843; GO: interleukin-33-mediated signaling pathway (GO:0038172)

Part of: Interleukin-1 family signaling

References, PMID: 24230466, 15566939, 19439663, 23980170, 23438821, 22215666, 10527832, 16286016, 23306193, 20035719, 27640624, 18836528, 20081870, 18827826, 22809957, 21871564, 10491084, 12819012, 26784265, 25941360, 18787100, 25313073, 28650209, 17492053, 17185418, 19836339, 22307629, 18688256, 28514691, 18450470